Propanoate metabolism - Proteus mirabilis BB2000
KEGG pathway pmib00640
Organism: Proteus mirabilis BB2000 (Prokaryotes > Bacteria > Enterobacteria > Proteus)
Projected from a reference pathway through KEGG orthologs, so not all of it need apply to this organism.
Class: Metabolism > Carbohydrate metabolism

Reactions
Propenoyl-CoA <=> 3-Hydroxypropionyl-CoA. 3-Hydroxypropionyl-CoA <=> Propenoyl-CoA + H2O (R03045, EC 4.2.1.17). Catalysed by 3-hydroxyacyl-CoA dehydrogenase / enoyl-CoA hydratase / 3-hydroxybutyryl-CoA epimerase: fadJ (BB2000_1913); 3-hydroxyacyl-CoA dehydrogenase / enoyl-CoA hydratase / 3-hydroxybutyryl-CoA epimerase / enoyl-CoA isomerase: fadB (BB2000_3552).
Propanoyl-CoA => (S)-Methylmalonyl-CoA. ATP + Propanoyl-CoA + HCO3- <=> ADP + Orthophosphate + (S)-Methylmalonyl-CoA (R01859, EC 6.4.1.3). Catalysed by acetyl-CoA/propionyl-CoA/long-chain acyl-CoA carboxylase, biotin carboxylase, biotin carboxyl carrier protein: BB2000_0005.
(Z)-But-2-ene-1,2,3-tricarboxylate <=> (2S,3R)-3-Hydroxybutane-1,2,3-tricarboxylate. (2S,3R)-3-Hydroxybutane-1,2,3-tricarboxylate <=> (Z)-But-2-ene-1,2,3-tricarboxylate + H2O (R04425, EC 4.2.1.99). Catalysed by aconitate hydratase 2 / 2-methylisocitrate dehydratase: acnB (BB2000_2112).
Propanoyl-CoA <=> Propionyladenylate. Propionyladenylate + CoA <=> AMP + Propanoyl-CoA (R00926, EC 6.2.1.1). Catalysed by acetyl-CoA synthetase: acs (BB2000_3051).
Propionyladenylate <=> Propanoate. ATP + Propanoate <=> Diphosphate + Propionyladenylate (R01354, EC 6.2.1.1). Catalysed by acetyl-CoA synthetase: acs.
Propanoyl phosphate <=> Propanoyl-CoA. Propanoyl-CoA + Orthophosphate <=> Propanoyl phosphate + CoA (R00921, EC 2.3.1.8). Catalysed by phosphate acetyltransferase: pta (BB2000_1879); putative phosphotransacetylase: pduL (BB2000_2713).
2-Oxobutanoate <=> Propanoyl-CoA. 2-Oxobutanoate + CoA <=> Propanoyl-CoA + Formate (R06987, EC 2.3.1.54). Catalysed by formate C-acetyltransferase: pflB (BB2000_0777).
Enzyme N6-(dihydrolipoyl)lysine => Enzyme N6-(lipoyl)lysine. Enzyme N6-(dihydrolipoyl)lysine + NAD+ <=> Enzyme N6-(lipoyl)lysine + NADH + H+ (R07618, EC 1.8.1.4). Catalysed by dihydrolipoyl dehydrogenase: lpdA (BB2000_2118).
Propanoate <=> Propanoyl phosphate. ATP + Propanoate <=> ADP + Propanoyl phosphate (R01353, EC 2.7.2.1). Catalysed by acetate kinase: ackA (BB2000_1878).
Propenoyl-CoA => Propanoyl-CoA. Propanoyl-CoA + NADP+ <=> Propenoyl-CoA + NADPH + H+ (R00919, EC 1.3.1.-). Catalysed by acrylyl-CoA reductase (NADPH): BB2000_0073.
Acetyl-CoA => Malonyl-CoA. ATP + Acetyl-CoA + HCO3- <=> ADP + Orthophosphate + Malonyl-CoA (R00742, EC 6.4.1.2). Catalysed by acetyl-CoA carboxylase, biotin carboxylase subunit: accC (BB2000_0070); acetyl-CoA carboxylase carboxyl transferase subunit alpha: accA (BB2000_2406), accA (BB2000_1272); acetyl-CoA carboxylase carboxyl transferase subunit beta: accD (BB2000_1894); acetyl-CoA carboxylase biotin carboxyl carrier protein: accB (BB2000_0071); acetyl-CoA/propionyl-CoA/long-chain acyl-CoA carboxylase, biotin carboxylase, biotin carboxyl carrier protein: BB2000_0005.
Succinate <=> Succinyl-CoA. ATP + Succinate + CoA <=> ADP + Orthophosphate + Succinyl-CoA (R00405, EC 6.2.1.5). Catalysed by succinyl-CoA synthetase alpha subunit: sucD (BB2000_0638); succinyl-CoA synthetase beta subunit: sucC (BB2000_0637).
Glycerone phosphate => Methylglyoxal. Glycerone phosphate <=> Methylglyoxal + Orthophosphate (R01016, EC 4.2.3.3). Catalysed by methylglyoxal synthase: mgsA (BB2000_0857).
Methylglyoxal => Hydroxyacetone. Methylglyoxal + NADPH + H+ <=> Hydroxyacetone + NADP+ (R02528, EC 1.1.1.-). Catalysed by NADP-dependent alcohol dehydrogenase: BB2000_0190.
Hydroxyacetone => Propane-1,2-diol. Propane-1,2-diol + NAD+ <=> Hydroxyacetone + NADH + H+ (R10717, EC 1.1.1.6). Catalysed by glycerol dehydrogenase: gldA (BB2000_0037), gldA (BB2000_2772).
(S)-Lactaldehyde <=> Methylglyoxal. (S)-Lactaldehyde + NAD+ <=> Methylglyoxal + NADH + H+ (R10715, EC 1.1.1.6). Catalysed by glycerol dehydrogenase: gldA.

Compounds on the reference map, across all species
Acetyl-CoA; Succinate; Thiamin diphosphate; Malonyl-CoA; Succinyl-CoA; beta-Alanine; Propanoyl-CoA; 2-Oxobutanoate; Glycerone phosphate; Propanoate; (S)-Lactate; 3-Oxopropanoate; (S)-Lactaldehyde; Propanal; Acrylic acid; Methylglyoxal; Propane-1,2-diol; (S)-Methylmalonyl-CoA; Propynoate; Lactoyl-CoA; Propenoyl-CoA; 3-Hydroxypropanoate; (R)-Methylmalonyl-CoA; Methylmalonate; 2-Methylcitrate; beta-Alanyl-CoA; Propanoyl phosphate; (Z)-But-2-ene-1,2,3-tricarboxylate; (2S,3R)-3-Hydroxybutane-1,2,3-tricarboxylate; Hydroxyacetone; 3-Hydroxypropionyl-CoA; Propane-1-ol; Propionyladenylate; 2-Hydroxybutanoic acid; 3-Oxopropionyl-CoA; (S)-Methylmalonate semialdehyde; Enzyme N6-(lipoyl)lysine; Enzyme N6-(dihydrolipoyl)lysine; 2-(alpha-Hydroxypropyl)thiamine diphosphate; Enzyme N6-(S-propyldihydrolipoyl)lysine; 2-Methyl-trans-aconitate

Related pathways
Glycolysis / Gluconeogenesis; Citrate cycle (TCA cycle); Glycine, serine and threonine metabolism; Cysteine and methionine metabolism; Valine, leucine and isoleucine degradation; beta-Alanine metabolism; Pyruvate metabolism; C5-Branched dibasic acid metabolism; Pantothenate and CoA biosynthesis
